Aminoacyl-tRNA biosynthesis - Francisella cf. novicida Fx1
KEGG pathway fcf00970
Organism: Francisella cf. novicida Fx1 (Prokaryotes > Bacteria > other Gammaproteobacteria > Francisella)
Genes are placed on KEGG's reference pathway by orthology. The organism may not use every step.
Class: Genetic Information Processing > Translation

[Reactions]
- L-Tyrosine => L-Tyrosyl-tRNA(Tyr). ATP + L-Tyrosine + tRNA(Tyr) <=> AMP + Diphosphate + L-Tyrosyl-tRNA(Tyr) (R02918, EC 6.1.1.1). Catalysed by tyrosyl-tRNA synthetase: FNFX1_1029.
- L-Alanine => L-Alanyl-tRNA. ATP + L-Alanine + tRNA(Ala) <=> AMP + Diphosphate + L-Alanyl-tRNA (R03038, EC 6.1.1.7). Catalysed by alanyl-tRNA synthetase: FNFX1_0782.
- L-Arginine => L-Arginyl-tRNA(Arg). ATP + L-Arginine + tRNA(Arg) <=> AMP + Diphosphate + L-Arginyl-tRNA(Arg) (R03646, EC 6.1.1.19). Catalysed by arginyl-tRNA synthetase: FNFX1_0547.
- L-Asparaginyl-tRNA(Asn) => L-Aspartyl-tRNA(Asn). L-Asparaginyl-tRNA(Asn) + L-Glutamate + Orthophosphate + ADP <=> L-Aspartyl-tRNA(Asn) + L-Glutamine + ATP + H2O (R04212, EC 6.3.5.6). Catalysed by aspartyl-tRNA(Asn)/glutamyl-tRNA(Gln) amidotransferase subunit A: FNFX1_1731; aspartyl-tRNA(Asn)/glutamyl-tRNA(Gln) amidotransferase subunit B: FNFX1_1730; aspartyl-tRNA(Asn)/glutamyl-tRNA(Gln) amidotransferase subunit C: FNFX1_1732.
- L-Cysteine => L-Cysteinyl-tRNA(Cys). ATP + L-Cysteine + tRNA(Cys) <=> AMP + Diphosphate + L-Cysteinyl-tRNA(Cys) (R03650, EC 6.1.1.16). Catalysed by cysteinyl-tRNA synthetase: FNFX1_0315.
- L-Glutamine => Glutaminyl-tRNA. ATP + L-Glutamine + tRNA(Gln) <=> AMP + Diphosphate + Glutaminyl-tRNA (R03652, EC 6.1.1.18). Catalysed by glutaminyl-tRNA synthetase: FNFX1_0529.
- Glutaminyl-tRNA => L-Glutamyl-tRNA(Gln). Glutaminyl-tRNA + L-Glutamate + Orthophosphate + ADP <=> L-Glutamyl-tRNA(Gln) + L-Glutamine + ATP + H2O (R03905, EC 6.3.5.7). Catalysed by aspartyl-tRNA(Asn)/glutamyl-tRNA(Gln) amidotransferase subunit A: FNFX1_1731; aspartyl-tRNA(Asn)/glutamyl-tRNA(Gln) amidotransferase subunit B: FNFX1_1730; aspartyl-tRNA(Asn)/glutamyl-tRNA(Gln) amidotransferase subunit C: FNFX1_1732.
- Glycine => Glycyl-tRNA(Gly). ATP + Glycine + tRNA(Gly) <=> AMP + Diphosphate + Glycyl-tRNA(Gly) (R03654, EC 6.1.1.14). Catalysed by glycyl-tRNA synthetase alpha chain: FNFX1_0507; glycyl-tRNA synthetase beta chain: FNFX1_0738.
- L-Histidine => L-Histidyl-tRNA(His). ATP + L-Histidine + tRNA(His) <=> AMP + Diphosphate + L-Histidyl-tRNA(His) (R03655, EC 6.1.1.21). Catalysed by histidyl-tRNA synthetase: FNFX1_1700.
- L-Isoleucine => L-Isoleucyl-tRNA(Ile). ATP + L-Isoleucine + tRNA(Ile) <=> AMP + Diphosphate + L-Isoleucyl-tRNA(Ile) (R03656, EC 6.1.1.5). Catalysed by isoleucyl-tRNA synthetase: FNFX1_0434.
- L-Leucine => L-Leucyl-tRNA. ATP + L-Leucine + tRNA(Leu) <=> AMP + Diphosphate + L-Leucyl-tRNA (R03657, EC 6.1.1.4). Catalysed by leucyl-tRNA synthetase: FNFX1_0882.
- L-Lysine => L-Lysyl-tRNA. ATP + L-Lysine + tRNA(Lys) <=> AMP + Diphosphate + L-Lysyl-tRNA (R03658, EC 6.1.1.6). Catalysed by lysyl-tRNA synthetase, class II: FNFX1_0164.
- L-Methionine => L-Methionyl-tRNA. ATP + L-Methionine + tRNA(Met) <=> AMP + Diphosphate + L-Methionyl-tRNA (R03659, EC 6.1.1.10). Catalysed by methionyl-tRNA synthetase: FNFX1_0456.
- L-Methionyl-tRNA + 10-Formyltetrahydrofolate <=> Tetrahydrofolate + N-Formylmethionyl-tRNA (R03940, EC 2.1.2.9). Catalysed by methionyl-tRNA formyltransferase: FNFX1_0812.
- L-Phenylalanine => L-Phenylalanyl-tRNA(Phe). ATP + L-Phenylalanine + tRNA(Phe) <=> AMP + Diphosphate + L-Phenylalanyl-tRNA(Phe) (R03660, EC 6.1.1.20). Catalysed by phenylalanyl-tRNA synthetase alpha chain: FNFX1_0901; phenylalanyl-tRNA synthetase beta chain: FNFX1_0900.
- L-Proline => L-Prolyl-tRNA(Pro). ATP + L-Proline + tRNA(Pro) <=> AMP + Diphosphate + L-Prolyl-tRNA(Pro) (R03661, EC 6.1.1.15). Catalysed by prolyl-tRNA synthetase: FNFX1_1412.
- L-Serine => L-Seryl-tRNA(Ser). ATP + L-Serine + tRNA(Ser) <=> AMP + Diphosphate + L-Seryl-tRNA(Ser) (R03662, EC 6.1.1.11). Catalysed by seryl-tRNA synthetase: FNFX1_0655.
- L-Threonine => L-Threonyl-tRNA(Thr). ATP + L-Threonine + tRNA(Thr) <=> AMP + Diphosphate + L-Threonyl-tRNA(Thr) (R03663, EC 6.1.1.3). Catalysed by threonyl-tRNA synthetase: FNFX1_1240.
- L-Tryptophan => L-Tryptophanyl-tRNA(Trp). ATP + L-Tryptophan + tRNA(Trp) <=> AMP + Diphosphate + L-Tryptophanyl-tRNA(Trp) (R03664, EC 6.1.1.2). Catalysed by tryptophanyl-tRNA synthetase: FNFX1_1528.
- L-Valine => L-Valyl-tRNA(Val). ATP + L-Valine + tRNA(Val) <=> AMP + Diphosphate + L-Valyl-tRNA(Val) (R03665, EC 6.1.1.9). Catalysed by valyl-tRNA synthetase: FNFX1_0214.
- L-Aspartate => L-Aspartyl-tRNA(Asp). tRNA(Asp) + L-Aspartate + ATP <=> L-Aspartyl-tRNA(Asp) + Diphosphate + AMP (R05577, EC 6.1.1.12). Catalysed by aspartyl-tRNA synthetase: FNFX1_0122.
- L-Glutamate => L-Glutamyl-tRNA(Glu). tRNA(Glu) + L-Glutamate + ATP <=> L-Glutamyl-tRNA(Glu) + Diphosphate + AMP (R05578, EC 6.1.1.17). Catalysed by glutamyl-tRNA synthetase: FNFX1_0221.
- L-Serine => L-Seryl-tRNA(Sec). ATP + L-Serine + tRNA(Sec) <=> AMP + Diphosphate + L-Seryl-tRNA(Sec) (R08218, EC 6.1.1.11). Catalysed by seryl-tRNA synthetase: FNFX1_0655.

[Other genes on the map]
- FNFX1_R0009: tRNA-Ala [K14218]
- FNFX1_R0041: tRNA-Ala [K14218]
- FNFX1_R0022: tRNA-Ala [K14218]
- FNFX1_R0018: tRNA-Arg [K14219]
- FNFX1_R0033: tRNA-Arg [K14219]
- FNFX1_R0031: tRNA-Arg [K14219]
- FNFX1_R0028: tRNA-Asn [K14220]
- FNFX1_R0044: tRNA-Asp [K14221]
- FNFX1_R0026: tRNA-Cys [K14222]
- FNFX1_R0001: tRNA-Gln [K14223]
- FNFX1_R0002: tRNA-Glu [K14224]
- FNFX1_R0036: tRNA-Gly [K14225]
- FNFX1_R0027: tRNA-Gly [K14225]
- FNFX1_R0032: tRNA-Gly [K14225]
- FNFX1_R0017: tRNA-His [K14226]
- FNFX1_R0008: tRNA-Ile [K14227]
- FNFX1_R0042: tRNA-Ile [K14227]
- FNFX1_R0023: tRNA-Ile [K14227]
- FNFX1_R0038: tRNA-Leu [K14228]
- FNFX1_R0016: tRNA-Leu [K14228]
- FNFX1_R0025: tRNA-Leu [K14228]
- FNFX1_R0029: tRNA-Leu [K14228]
- FNFX1_R0013: tRNA-Lys [K14229]
- FNFX1_R0003: tRNA-Met [K14230]
- FNFX1_R0039: tRNA-Met [K14230]
- FNFX1_R0030: tRNA-Met [K14230]
- FNFX1_R0020: tRNA-Phe [K14231]
- FNFX1_R0019: tRNA-Pro [K14232]
- FNFX1_R0014: tRNA-Ser [K14233]
- FNFX1_R0005: tRNA-Ser [K14233]
- FNFX1_R0004: tRNA-Ser [K14233]
- FNFX1_R0045: tRNA-Thr [K14234]
- FNFX1_R0035: tRNA-Thr [K14234]
- FNFX1_R0034: tRNA-Trp [K14235]
- FNFX1_R0037: tRNA-Tyr [K14236]
- FNFX1_R0006: tRNA-Val [K14237]
- FNFX1_R0012: tRNA-Val [K14237]
- FNFX1_R0015: tRNA-Val [K14237]
